# Protein modification > acetylation > NatA N-terminal acetylase complex

Organism: Schrenkiella parvula
Source: MapMan bin assignment (PLAZA 5.0)

Protein modification > acetylation > NatA N-terminal acetylase complex > catalytic component NAA10 (1):
- Sp6g30240

Protein modification > acetylation > NatA N-terminal acetylase complex > auxiliary component NAA15 (1):
Sp5g35400

Identifier: 18.2.1
Parent bin: Protein modification > acetylation
Child terms with annotated genes: Protein modification > acetylation > NatA N-terminal acetylase complex > catalytic component NAA10 (1); Protein modification > acetylation > NatA N-terminal acetylase complex > auxiliary component NAA15 (1)
